# Cryptochrome-1 (cry, UniProt Q9TYA0)

Organism: Drosophila melanogaster

## Function
Blue light-dependent regulator that is the input of the circadian feedback loop. Has no photolyase activity for cyclobutane pyrimidine dimers or 6-4 photoproducts. Regulation of expression by light suggests a role in photoreception for locomotor activity rhythms. Functions, together with per, as a transcriptional repressor required for the oscillation of peripheral circadian clocks and for the correct specification of clock cells. Genes directly activated by the transcription factors Clock (Clk) and cycle (cyc) are repressed by cry. Necessary for light-dependent magnetosensitivity, an intact circadian system is not required for the magnetoreception mechanism to operate. Required for both the naive and trained responses to magnetic field, consistent with the notion that cry is in the input pathway of magnetic sensing.

## Regulation
[Period circadian protein homolog 1:Cryptochrome-1] activates (+) [Period circadian protein homolog 1:Phosphate]
[Period circadian protein homolog 1:Cryptochrome-1] inhibits (-) BMAL1/CLOCK complex